A KEGG organism pathway
Organism: Thermosipho melanesiensis (Prokaryotes > Bacteria > Thermotogota > Thermosipho)
Genes are placed on KEGG's reference pathway by orthology. The organism may not use every step.

Reaction sequence 1:
1) Tetrahydrofolate <=> 5,10-Methylenetetrahydrofolate. 5,10-Methylenetetrahydrofolate + Glycine + H2O <=> Tetrahydrofolate + L-Serine (R00945, EC 2.1.2.1). Catalysed by glycine hydroxymethyltransferase: Tmel_0686.
2) 5,10-Methylenetetrahydrofolate <=> 5,10-Methenyltetrahydrofolate. 5,10-Methylenetetrahydrofolate + NADP+ <=> 5,10-Methenyltetrahydrofolate + NADPH (R01220, EC 1.5.1.5). Catalysed by methylenetetrahydrofolate dehydrogenase (NADP+) / methenyltetrahydrofolate cyclohydrolase: Tmel_1907.
3) 5,10-Methenyltetrahydrofolate <=> 10-Formyltetrahydrofolate. 5,10-Methenyltetrahydrofolate + H2O <=> 10-Formyltetrahydrofolate + H+ (R01655, EC 3.5.4.9). Catalysed by methylenetetrahydrofolate dehydrogenase (NADP+) / methenyltetrahydrofolate cyclohydrolase: Tmel_1907; methenyltetrahydrofolate cyclohydrolase: Tmel_1415.
4) 10-Formyltetrahydrofolate <=> Tetrahydrofolate. Tetrahydrofolate + Formate + ATP <=> ADP + Orthophosphate + 10-Formyltetrahydrofolate (R00943, EC 6.3.4.3). Catalysed by formate--tetrahydrofolate ligase: Tmel_0304.

Further reactions:
- 5-Methyltetrahydrofolate <=> Tetrahydrofolate. 5-Methyltetrahydrofolate + L-Homocysteine <=> Tetrahydrofolate + L-Methionine (R00946, EC 2.1.1.13). Catalysed by 5-methyltetrahydrofolate--homocysteine methyltransferase: Tmel_0729.
- Tetrahydrofolate <=> 5,10-Methylenetetrahydrofolate. [Protein]-S8-aminomethyldihydrolipoyllysine + Tetrahydrofolate <=> Dihydrolipoylprotein + 5,10-Methylenetetrahydrofolate + Ammonia (R04125, EC 2.1.2.10). Catalysed by glycine cleavage system T protein (aminomethyltransferase): Tmel_1885.
- Dihydrofolate <=> Tetrahydrofolate. Tetrahydrofolate + NAD+ <=> Dihydrofolate + NADH + H+ (R00936, EC 1.5.1.3). Catalysed by dihydrofolate reductase: Tmel_0646.
- Dihydrofolate <=> Tetrahydrofolate. Tetrahydrofolate + NADP+ <=> Dihydrofolate + NADPH + H+ (R00939, EC 1.5.1.3). Catalysed by dihydrofolate reductase: Tmel_0646.
- 5,10-Methylenetetrahydrofolate <=> Tetrahydrofolate. 5,10-Methylenetetrahydrofolate + dUMP + NADPH + H+ <=> Tetrahydrofolate + dTMP + NADP+ (R06613, EC 2.1.1.148). Catalysed by thymidylate synthase (FAD): Tmel_1909.
- 5,10-Methylenetetrahydrofolate => 5-Methyltetrahydrofolate. 5-Methyltetrahydrofolate + NAD+ <=> 5,10-Methylenetetrahydrofolate + NADH + H+ (R07168, EC 1.5.1.54). Catalysed by methylenetetrahydrofolate reductase (NADH): Tmel_0731.
- 5,10-Methenyltetrahydrofolate => Folinic acid. Folinic acid <=> 5,10-Methenyltetrahydrofolate + H2O (R02300, EC 2.1.2.10). Catalysed by glycine cleavage system T protein (aminomethyltransferase): Tmel_1885.
- Folinic acid => 5,10-Methenyltetrahydrofolate. ATP + Folinic acid + H+ <=> ADP + Orthophosphate + 5,10-Methenyltetrahydrofolate (R02301, EC 6.3.3.2). Catalysed by glutamate formiminotransferase / 5-formyltetrahydrofolate cyclo-ligase: Tmel_1173.
- 5-Formiminotetrahydrofolate <=> Tetrahydrofolate. 5-Formiminotetrahydrofolate + L-Glutamate <=> Tetrahydrofolate + N-Formimino-L-glutamate (R02287, EC 2.1.2.5). Catalysed by glutamate formiminotransferase / 5-formyltetrahydrofolate cyclo-ligase: Tmel_1173.
- 5,10-Methenyltetrahydrofolate => Tetrahydrofolate. 5'-Phosphoribosylglycinamide + 5,10-Methenyltetrahydrofolate + H2O <=> 5'-Phosphoribosyl-N-formylglycinamide + Tetrahydrofolate (R04326, EC 2.1.2.2). Catalysed by phosphoribosylglycinamide formyltransferase 1: Tmel_0388, Tmel_0510.
- Folinic acid => Tetrahydrofolate. Folinic acid + L-Glutamate <=> Tetrahydrofolate + N-Formyl-L-glutamate (R03189, EC 2.1.2.5). Catalysed by glutamate formiminotransferase / 5-formyltetrahydrofolate cyclo-ligase: Tmel_1173.
- 10-Formyltetrahydrofolate => Tetrahydrofolate. L-Methionyl-tRNA + 10-Formyltetrahydrofolate <=> Tetrahydrofolate + N-Formylmethionyl-tRNA (R03940, EC 2.1.2.9). Catalysed by methionyl-tRNA formyltransferase: Tmel_0236.
- 10-Formyltetrahydrofolate <=> Tetrahydrofolate. 10-Formyltetrahydrofolate + 5'-Phosphoribosylglycinamide <=> Tetrahydrofolate + 5'-Phosphoribosyl-N-formylglycinamide (R04325, EC 2.1.2.2). Catalysed by phosphoribosylglycinamide formyltransferase 1: Tmel_0388, Tmel_0510.
- 10-Formyltetrahydrofolate <=> Tetrahydrofolate. 10-Formyltetrahydrofolate + 1-(5'-Phosphoribosyl)-5-amino-4-imidazolecarboxamide <=> Tetrahydrofolate + 1-(5'-Phosphoribosyl)-5-formamido-4-imidazolecarboxamide (R04560, EC 2.1.2.3). Catalysed by phosphoribosylaminoimidazolecarboxamide formyltransferase / IMP cyclohydrolase: Tmel_0387, Tmel_1545.
- Folate => Tetrahydrofolate. Tetrahydrofolate + 2 NAD+ <=> Folate + 2 NADH + 2 H+ (R00937, EC 1.5.1.3). Catalysed by dihydrofolate reductase: Tmel_0646.
- Folate => Tetrahydrofolate. Tetrahydrofolate + 2 NADP+ <=> Folate + 2 NADPH + 2 H+ (R00940, EC 1.5.1.3). Catalysed by dihydrofolate reductase: Tmel_0646.
- Folate <=> Dihydrofolate. Dihydrofolate + NAD+ <=> Folate + NADH + H+ (R02235, EC 1.5.1.3). Catalysed by dihydrofolate reductase: Tmel_0646.
- Folate <=> Dihydrofolate. Dihydrofolate + NADP+ <=> Folate + NADPH + H+ (R02236, EC 1.5.1.3). Catalysed by dihydrofolate reductase: Tmel_0646.

The pathway described above: One carbon pool by folate - Thermosipho melanesiensis
KEGG pathway tme00670
Class: Metabolism > Metabolism of cofactors and vitamins

Modules complete in this genome:
- C1-unit interconversion, prokaryotes (M00140)
- Glycine cleavage system (M00621)
